A KEGG organism pathway
Organism: Serratia bockelmannii K-L0007
The steps and any description are KEGG's general ones. This genome's genes are matched to them by orthology.
Only part of this genome's gene assignments is listed here.

## Reactions
  Coniferyl alcohol <=> Guaiacyl lignin (R02596, EC 1.11.1.21). Catalysed by catalase-peroxidase: katG (ACSJLU_003251).
  Sinapyl alcohol <=> Syringyl lignin (R03919, EC 1.11.1.21). Catalysed by catalase-peroxidase: katG.
  5-Hydroxyconiferyl alcohol <=> 5-Hydroxy-guaiacyl lignin (R07443, EC 1.11.1.21). Catalysed by catalase-peroxidase: katG.
  4-Coumaryl alcohol <=> p-Hydroxyphenyl lignin (R04007, EC 1.11.1.21). Catalysed by catalase-peroxidase: katG.

Name of this pathway: Phenylpropanoid biosynthesis - Serratia bockelmannii K-L0007
KEGG pathway sboc00940
Class: Metabolism > Biosynthesis of other secondary metabolites
